Carbohydrate metabolism > mannose metabolism > aldose 6-phosphate reductase
Aquilegia oxysepala, MapMan bin assignment (PLAZA 5.0)

Identifier: 3.6.3
Parent bin: Carbohydrate metabolism > mannose metabolism

Genes assigned to this bin (1):
- Aqoxy6G02344
